Pathway: Tyrosine metabolism - Burkholderia diffusa
KEGG pathway bdf00350
Organism: Burkholderia diffusa (Prokaryotes > Bacteria > Betaproteobacteria > Burkholderia)
Genes are placed on KEGG's reference pathway by orthology. The organism may not use every step.
Class: Metabolism > Amino acid metabolism

## Tyrosine degradation, tyrosine => homogentisate (module M00044, complete in this genome)
1) L-Tyrosine <=> 3-(4-Hydroxyphenyl)pyruvate. L-Tyrosine + 2-Oxoglutarate <=> 3-(4-Hydroxyphenyl)pyruvate + L-Glutamate (R00734, EC 2.6.1.57, 2.6.1.9). Catalysed by histidinol-phosphate aminotransferase: WI26_01735, WI26_13535; aromatic-amino-acid transaminase: WI26_10345, WI26_10675, WI26_20330.
2) 3-(4-Hydroxyphenyl)pyruvate => Homogentisate. 3-(4-Hydroxyphenyl)pyruvate + Oxygen <=> Homogentisate + CO2 (R02521, EC 1.13.11.27). Catalysed by 4-hydroxyphenylpyruvate dioxygenase: WI26_01175, WI26_20535.
3) Homogentisate => 4-Maleylacetoacetate. Homogentisate + Oxygen <=> 4-Maleylacetoacetate (R02519, EC 1.13.11.5). Catalysed by homogentisate 1,2-dioxygenase: WI26_03605.
4) 4-Maleylacetoacetate <=> 4-Fumarylacetoacetate (R03181, EC 5.2.1.2). Catalysed by maleylacetoacetate isomerase: WI26_19455, WI26_13560.
5) 4-Fumarylacetoacetate => Acetoacetate + Fumarate. Acetoacetate + Fumarate <=> 4-Fumarylacetoacetate + H2O (R01364, EC 3.7.1.2). Catalysed by fumarylacetoacetase: WI26_03610; fumarylacetoacetate (FAA) hydrolase: WI26_14050.

## Homoprotocatechuate degradation, homoprotocatechuate => 2-oxohept-3-enedioate (module M00533, complete in this genome)
1) 3,4-Dihydroxyphenylacetate <=> 2-Hydroxy-5-carboxymethylmuconate semialdehyde. 3,4-Dihydroxyphenylacetate + Oxygen <=> 2-Hydroxy-5-carboxymethylmuconate semialdehyde (R03303, EC 1.13.11.15). Catalysed by 3,4-dihydroxyphenylacetate 2,3-dioxygenase: WI26_19840.
2) 2-Hydroxy-5-carboxymethylmuconate semialdehyde <=> 5-Carboxymethyl-2-hydroxymuconate. 2-Hydroxy-5-carboxymethylmuconate semialdehyde + NAD+ + H2O <=> 5-Carboxymethyl-2-hydroxymuconate + NADH + H+ (R04418, EC 1.2.1.60). Catalysed by 5-carboxymethyl-2-hydroxymuconic-semialdehyde dehydrogenase: WI26_19835.
3) 5-Carboxymethyl-2-hydroxymuconate <=> 5-Carboxy-2-oxohept-3-enedioate (R04379, EC 5.3.3.10). Catalysed by 5-carboxymethyl-2-hydroxymuconate isomerase: WI26_19845.
4) 5-Carboxy-2-oxohept-3-enedioate => 2-Hydroxyhepta-2,4-dienedioate. 5-Carboxy-2-oxohept-3-enedioate <=> 2-Hydroxyhepta-2,4-dienedioate + CO2 (R04380, EC 4.1.1.68). Catalysed by 5-oxopent-3-ene-1,2,5-tricarboxylate decarboxylase / 2-hydroxyhepta-2,4-diene-1,7-dioate isomerase: WI26_19825, WI26_19830.
5) 2-Hydroxyhepta-2,4-dienedioate <=> 2-Oxohept-3-enedioate. 2-Oxohept-3-enedioate <=> 2-Hydroxyhepta-2,4-dienedioate (R04134, EC 5.3.3.-). Catalysed by 5-oxopent-3-ene-1,2,5-tricarboxylate decarboxylase / 2-hydroxyhepta-2,4-diene-1,7-dioate isomerase: WI26_19825, WI26_19830.

## Further reactions
3,4-Dihydroxyphenylacetaldehyde => 3,4-Dihydroxyphenylacetate. 3,4-Dihydroxyphenylacetaldehyde + NAD+ + H2O <=> 3,4-Dihydroxyphenylacetate + NADH + H+ (R03300, EC 1.2.1.39). Catalysed by phenylacetaldehyde dehydrogenase: WI26_17215, WI26_23115, WI26_30290.
4-Hydroxyphenylacetaldehyde <=> 4-Hydroxyphenylacetate. 4-Hydroxyphenylacetaldehyde + NAD+ + H2O <=> 4-Hydroxyphenylacetate + NADH + H+ (R02695, EC 1.2.1.39). Catalysed by phenylacetaldehyde dehydrogenase: WI26_17215, WI26_23115, WI26_30290.
2,5-Dihydroxybenzoate => Maleylpyruvate. 2,5-Dihydroxybenzoate + Oxygen <=> Maleylpyruvate (R02656, EC 1.13.11.4). Catalysed by gentisate 1,2-dioxygenase: WI26_19445.
3-Fumarylpyruvate => Pyruvate + Fumarate. 3-Fumarylpyruvate + H2O <=> Fumarate + Pyruvate (R01085, EC 3.7.1.20). Catalysed by fumarylpyruvate hydrolase: WI26_19450, WI26_21585.
2-Hydroxyhepta-2,4-dienedioate => 2,4-Dihydroxyhept-2-enedioate. 2-Hydroxyhepta-2,4-dienedioate + H2O <=> 2,4-Dihydroxyhept-2-enedioate (R06897, EC 4.2.1.-). Catalysed by 2-oxo-hept-3-ene-1,7-dioate hydratase: WI26_19850.
2,4-Dihydroxyhept-2-enedioate => Succinate semialdehyde. Succinate semialdehyde + Pyruvate <=> 2,4-Dihydroxyhept-2-enedioate (R01647, EC 4.1.2.52). Catalysed by 4-hydroxy-2-oxoheptanedioate aldolase: WI26_19855.
Succinate semialdehyde => Succinate. Succinate semialdehyde + NAD+ + H2O <=> Succinate + NADH + H+ (R00713, EC 1.2.1.16). Catalysed by succinate-semialdehyde dehydrogenase / glutarate-semialdehyde dehydrogenase: WI26_20605, gabD (WI26_16305), gabD (WI26_25650), gabD (WI26_28890).
Succinate semialdehyde => Succinate. Succinate semialdehyde + NADP+ + H2O <=> Succinate + NADPH + H+ (R00714, EC 1.2.1.16, 1.2.1.79). Catalysed by succinate-semialdehyde dehydrogenase / glutarate-semialdehyde dehydrogenase: WI26_20605, gabD.
2-Oxohept-3-enedioate => 2,4-Dihydroxyhept-2-enedioate. 2-Oxohept-3-enedioate + H2O <=> 2,4-Dihydroxyhept-2-enedioate (R04132, EC 4.2.1.-). Catalysed by 2-oxo-hept-3-ene-1,7-dioate hydratase: WI26_19850.
(R)-3-(4-Hydroxyphenyl)lactate <=> 3-(4-Hydroxyphenyl)pyruvate. (R)-3-(4-Hydroxyphenyl)lactate + NAD+ <=> 3-(4-Hydroxyphenyl)pyruvate + NADH + H+ (R03337, EC 1.1.1.237). Catalysed by hydroxycarboxylate dehydrogenase B: WI26_23635.
(R)-3-(4-Hydroxyphenyl)lactate <=> 3-(4-Hydroxyphenyl)pyruvate. (R)-3-(4-Hydroxyphenyl)lactate + NADP+ <=> 3-(4-Hydroxyphenyl)pyruvate + NADPH + H+ (R03339, EC 1.1.1.237). Catalysed by hydroxycarboxylate dehydrogenase B: WI26_23635.
3,4-Dihydroxyphenylethyleneglycol <=> 3,4-Dihydroxymandelaldehyde. 3,4-Dihydroxyphenylethyleneglycol + NAD+ <=> 3,4-Dihydroxymandelaldehyde + NADH + H+ (R04880, EC 1.1.1.1). Catalysed by S-(hydroxymethyl)glutathione dehydrogenase / alcohol dehydrogenase: WI26_29025; alcohol dehydrogenase, propanol-preferring: WI26_20920, WI26_28135.

## Compounds on the reference map, across all species
Pyruvate; Succinate; L-Tyrosine; Fumarate; Phenol; Acetoacetate; Succinate semialdehyde; 3,4-Dihydroxy-L-phenylalanine; Tyramine; Hydroquinone; Homogentisate; L-Noradrenaline; 2,5-Dihydroxybenzoate; 4-Hydroxyphenylacetate; L-Adrenaline; 4-Coumarate; Dopaquinone; 4-Maleylacetoacetate; 3,5-Diiodo-L-tyrosine; 4-Fumarylacetoacetate; 3,4-Dihydroxyphenylacetate; 3-(4-Hydroxyphenyl)pyruvate; Maleic acid; L-Dopachrome; Thyroxine; Rosmarinate; Maleylpyruvate; N-Methyltyramine; Triiodothyronine; 3-Fumarylpyruvate; 3-Iodo-L-tyrosine; 2-Oxohept-3-enedioate; 4-Chlorophenylacetate; Dopamine; 4-Hydroxyphenylacetaldehyde; (R)-3-(4-Hydroxyphenyl)lactate; 3,4-Dihydroxyphenylacetaldehyde; 3-(3,4-Dihydroxyphenyl)pyruvate; 5-Carboxy-2-oxohept-3-enedioate; 5,6-Dihydroxyindole-2-carboxylate; 5-Carboxymethyl-2-hydroxymuconate; 3-Amino-3-(4-hydroxyphenyl)propanoate; 2-Hydroxy-5-carboxymethylmuconate semialdehyde; 4-(L-Alanin-3-yl)-2-hydroxy-cis,cis-muconate 6-semialdehyde; 5-(L-Alanin-3-yl)-2-hydroxy-cis,cis-muconate 6-semialdehyde; 4-Hydroxyphenylacetyl-CoA; 2-Hydroxy-3-(4-hydroxyphenyl)propenoate; 3,4-Dihydroxyphenylethyleneglycol; 3,4-Dihydroxymandelaldehyde; 5,6-Dihydroxyindole; Indole-5,6-quinone; 3,4-Dihydroxymandelate; 3-Methoxy-4-hydroxyphenylacetaldehyde; Homovanillate; 3-Methoxy-4-hydroxyphenylglycolaldehyde; 3-Methoxy-4-hydroxymandelate; Gentisate aldehyde; 3-Methoxytyramine; L-Metanephrine; L-Normetanephrine; 3-Hydroxyphenylacetate; 3-Methoxy-4-hydroxyphenylethyleneglycol; 4-Hydroxyphenylacetylglutamic acid; p-Hydroxyphenylacetylglycine; 2-Hydroxyhepta-2,4-dienedioate; 2-Carboxy-2,3-dihydro-5,6-dihydroxyindole; 4-Hydroxyphenylethanol; Salidroside; Stizolobate; Stizolobinate; Hordenine; 2,4-Dihydroxyhept-2-enedioate; 3,4-Dihydroxyphenylpropanoate; Cysteinyldopa; Phaeomelanin; Eumelanin; 5,6-Indolequinone-2-carboxylic acid; (R)-3-(3,4-Dihydroxyphenyl)lactate

## Modules complete in this genome
Tyrosine degradation, tyrosine => homogentisate (M00044)
Homoprotocatechuate degradation, homoprotocatechuate => 2-oxohept-3-enedioate (M00533)

## Related pathways
Citrate cycle (TCA cycle); Phenylalanine metabolism; Phenylalanine, tyrosine and tryptophan biosynthesis; Pyruvate metabolism; Dioxin degradation; Butanoate metabolism
